Organism: Candidatus Azobacteroides pseudotrichonymphae genomovar. CFP2. Proteins placed by automatic annotation (unreviewed entries).

Sub-pathway: AMP from IMP
Step 2 of 2: adenylosuccinate lyase (EC 4.3.2.2). Genes: CFPG_568 (B6YRK9)
  N(6)-(1,2-dicarboxyethyl)-AMP = fumarate + AMP [RHEA:16853]
  (2S)-2-[5-amino-1-(5-phospho-beta-D-ribosyl)imidazole-4-carboxamido]succinate = 5-amino-1-(5-phospho-beta-D-ribosyl)imidazole-4-carboxamide + fumarate [RHEA:23920]

Pathway: AMP biosynthesis via de novo pathway (purine metabolism) in Candidatus Azobacteroides pseudotrichonymphae genomovar. CFP2.
